Phytoene biosynthesis in Microbacterium hydrocarbonoxydans

Class: Carotenoid biosynthesis. Proteins placed by automatic annotation (unreviewed entries).

Other members. Genes: crtB (RS84_01727, A0A0M2HUF4)
